Hydrogen sulfide biosynthesis in Grimontia hollisae CIP 101886

Class: Sulfur metabolism. Proteins placed by automatic annotation (unreviewed entries).

Sub-pathway: sulfite from sulfate
Step 1 of 3: sulfate adenylyltransferase (EC 2.7.7.4). Genes: cysD (VHA_000875, D0I558), cysN (VHA_000876, D0I559), cysN (VHA_002074, D0I8J9), cysD (VHA_002075, D0I8K0)
  sulfate + ATP + H(+) = adenosine 5'-phosphosulfate + diphosphate [RHEA:18133]
Step 2 of 3: adenylyl-sulfate kinase (EC 2.7.1.25). Genes: cysC (VHA_002072, D0I8J7)
  adenosine 5'-phosphosulfate + ATP = 3'-phosphoadenylyl sulfate + ADP + H(+) [RHEA:24152]
Step 3 of 3: phosphoadenylyl-sulfate reductase (thioredoxin) (EC 1.8.4.8). Genes: cysH (VHA_002090, D0I8L5)
  [thioredoxin]-disulfide + sulfite + adenosine 3',5'-bisphosphate + 2 H(+) = [thioredoxin]-dithiol + 3'-phosphoadenylyl sulfate [RHEA:11724]

Sub-pathway: hydrogen sulfide from sulfite (NADPH route)
Step 1 of 1: assimilatory sulfite reductase (NADPH) (EC 1.8.1.2). Genes: cysI (VHA_002091, D0I8L6), cysJ (VHA_002092, D0I8L7)
  hydrogen sulfide + 3 NADP(+) + 3 H2O = sulfite + 3 NADPH + 4 H(+) [RHEA:13801]
